EMBL GEMs Planktothrix serta PCC 8927: Riboflavin metabolism
Organism: Planktothrix serta PCC 8927
3 reactions and 4 genes.
The model file names no subsystems; reactions are grouped by the subsystem or pathway that their identifiers have in BiGG, VMH, KEGG or MetaCyc, so a group may be only a fragment of its pathway.

- FMN + H2O → Phosphate + Riboflavin in the cytosol. ACP1 FMN (EC 3.1.3.2), encoded by WP_083618756.1.
- GTP + 3 H2O → Formate + 2 H+ + Diphosphate + 2 5 Diamino 6 hydroxy 4 5 phosphoribosylamino pyrimidine in the cytosol. GTP cyclohydrolase II, encoded by WP_083621564.1 or WP_083625588.1.
- H+ + H2O + 2 5 Diamino 6 hydroxy 4 5 phosphoribosylamino pyrimidine → 5-Amino-6-(5'-phosphoribosylamino)uracil + Ammonium in the cytosol. Diaminohydroxyphosphoribosylaminopyrimidine deaminase, encoded by WP_083622395.1.

Genes: WP_083618756.1, WP_083622395.1, WP_083621564.1, WP_083625588.1